Cationic antimicrobial peptide (CAMP) resistance - Tsukamurella sp. PLM1
KEGG pathway tsd01503
Organism: Tsukamurella sp. PLM1 (Prokaryotes > Bacteria > Actinomycetota > Tsukamurella)
Derived from the reference map by orthology, which does not show that the pathway is active here.
Class: Human Diseases > Drug resistance: antimicrobial

Cationic antimicrobial peptides (CAMPs) play an important role in host defense against microbial infection and are key components of the innate immune response. These are found among all classes of life ranging from prokaryotes to humans. In addition to the natural peptides, thousands of synthetic variants have been produced. CAMPs weaken the integrity of the bacterial inner and outer membranes and subsequently kill bacterial cells. On the other hand, bacteria have developed a number of mechanisms against CAMPs. These resistance mechanisms include decreased affinity to CAMPs by substitution of anionic cell surface constituents with cationic molecules; biosynthesis and crosslinking of cell envelope components; external trapping mechanisms that bind or neutralize the CAMPs by direct secretion of proteins, or the release of CAMPs binding molecules from the host cell surface; membrane efflux pumps; and production of peptidases.

Genes
- MTP03_34670: hypothetical protein [K01448; EC 3.5.1.28]
- MTP03_48000: N-acetylmuramoyl-L-alanine amidase [K01448; EC 3.5.1.28]
- MTP03_36440: hypothetical protein [K04771; EC 3.4.21.107]
- ppiA (MTP03_00300): peptidyl-prolyl cis-trans isomerase [K03767; EC 5.2.1.8]
